Phytoene biosynthesis in Sanguibacter inulinus

Class: Carotenoid biosynthesis. Proteins placed by automatic annotation (unreviewed entries).

Other members. Genes: HZZ10_04870 (A0A853EQS2)
